EMBL GEMs Bacillus novalis FJAT 14227: Fatty acid activation
Organism: Bacillus novalis FJAT 14227
3 reactions and 4 genes.
The model file names no subsystems; reactions are grouped by the subsystem or pathway that their identifiers have in BiGG, VMH, KEGG or MetaCyc, so a group may be only a fragment of its pathway.

reaction | equation | compartment | EC | gene rule | PMID
FACOAL160: Fatty acid  CoA ligase  hexadecanoate | ATP + CoA + Hexadecanoate (n-C16:0) → AMP + Palmitoyl-CoA (n-C16:0CoA) + Diphosphate | cytosol | 6.2.1.3 | WP_066084192.1 or WP_066088787.1 or WP_066090663.1 or WP_066091188.1 | -
FACOAL161: Fatty acid  CoA ligase  hexadecenoate | ATP + CoA + Hexadecenoate (n-C16:1) → AMP + Hexadecenoyl-CoA (n-C16:1CoA) + Diphosphate | cytosol | - | WP_066084192.1 or WP_066088787.1 or WP_066090663.1 | -
FACOAL181: Fatty acid  CoA ligase  octadecenoate | ATP + CoA + Octadecenoate (n-C18:1) → AMP + Octadecenoyl-CoA (n-C18:1CoA) + Diphosphate | cytosol | - | WP_066084192.1 or WP_066088787.1 or WP_066090663.1 | -

Genes: WP_066084192.1, WP_066088787.1, WP_066090663.1, WP_066091188.1